One subsystem of 2592068.3 (emmamglass/ProbioticsAndWomensHealth), a genome-scale metabolic model of Tsukamurella conjunctivitidis: 11 reactions and 10 genes.
The model file names no subsystems; reactions are grouped by the subsystem or pathway that their identifiers have in BiGG, VMH, KEGG or MetaCyc, so a group may be only a fragment of its pathway.
Gene identifiers with a prefix, such as llu:AKJ09_01258, appear to be sequence matches in KEGG and can belong to other species.

reaction | equation | compartment | EC | gene rule | PMID
5-fluoromuconolactone lactonohydrolase | 5-Fluoromuconolactone + H2O ⇌ F- + 2 H+ + Maleylacetate | cytosol | 3.1.1.45 | llu:AKJ09_01258 or srj:SRO_0439 or aoi:AORI_4277 or pbf:CFX0092_B0158 | -
4-fluoromuconolactone lactonohydrolase | 4-Fluoromuconolactone + H2O ⇌ 2 H+ + F- + Maleylacetate | cytosol | 3.1.1.45 | llu:AKJ09_01258 or srj:SRO_0439 or aoi:AORI_4277 or pbf:CFX0092_B0158 | -
2-maleylacetate:NAD+ oxidoreductase | 2-Bromomaleylacetate + NADH ⇌ NAD + HBr + Maleylacetate | cytosol | 1.3.1.32 | sle:sle_04020 | -
4-fluoromuconolactone lyase (decyclizing) | 4-Fluoromuconolactone → 3-Fluoro-cis,cis-muconate + H+ | cytosol | 5.5.1.1 | sphj:BSL82_18095 | -
4-fluorocatechol:oxygen 1,2-oxidoreductase | 4-Fluorocatechol + O2 ⇌ 3-Fluoro-cis,cis-muconate + 2 H+ | cytosol | 1.13.11.1 | tsm:ASU32_06525 | -
4-fluorobenzoate,NADH:oxygen oxidoreductase (1,2-hydroxylating) | 4-Fluorobenzoate + NADH + O2 + H+ ⇌ 4-Fluorocyclohexadiene-cis,cis-1,2-diol-1-carboxylate + NAD | cytosol | 1.14.12.10 | tsm:ASU32_06545 or tsm:ASU32_06540 or tsm:ASU32_06550 | -
2-fluorobenzoate,NADH:oxygen oxidoreductase (1,2-hydroxylating) | 2-Fluorobenzoate + NADH + O2 + H+ ⇌ 2-Fluorocyclohexadiene-cis,cis-1,2-diol-1-carboxylate + NAD | cytosol | 1.14.12.10 | tsm:ASU32_06545 or tsm:ASU32_06540 or tsm:ASU32_06550 | -
3-fluorobenzoate,NADH:oxygen oxidoreductase (1,2-hydroxylating) | 3-Fluorobenzoate + NADH + O2 + H+ ⇌ 3-Fluorocyclohexadiene-cis,cis-1,2-diol-1-carboxylate + NAD | cytosol | 1.14.12.10 | tsm:ASU32_06545 or tsm:ASU32_06540 or tsm:ASU32_06550 | -
2-fluorobenzoate,NADH:oxygen oxidoreductase (1,2-hydroxylating) | NADH + O2 + H+ + 2-Fluorobenzoate ⇌ 6-Fluorocyclohexadiene-cis,cis-1,2-diol-1-carboxylate + NAD | cytosol | 1.14.12.10 | tsm:ASU32_06545 or tsm:ASU32_06540 or tsm:ASU32_06550 | -
3-fluorobenzoate,NADH:oxygen oxidoreductase (1,2-hydroxylating) | NADH + O2 + H+ + 3-Fluorobenzoate ⇌ 5-Fluorocyclohexadiene-cis,cis-1,2-diol-1-carboxylate + NAD | cytosol | 1.14.12.10 | tsm:ASU32_06545 or tsm:ASU32_06540 or tsm:ASU32_06550 | -
3-fluorocatechol:oxygen 1,2-oxidoreductase | 3-Fluorocatechol + O2 ⇌ 2-Fluoro-cis,cis-muconate + 2 H+ | cytosol | 1.13.11.1 | tsm:ASU32_06525 | -

Genes: llu:AKJ09_01258, srj:SRO_0439, aoi:AORI_4277, pbf:CFX0092_B0158, sphj:BSL82_18095, tsm:ASU32_06545, tsm:ASU32_06540, tsm:ASU32_06550, sle:sle_04020, tsm:ASU32_06525

Subsystem: Fluorobenzoate degradation